# Sulfur relay system - Niabella defluvii
KEGG pathway ndf04122
Organism: Niabella defluvii (Prokaryotes > Bacteria > Bacteroidota > Niabella)
Projected from a reference pathway through KEGG orthologs, so not all of it need apply to this organism.
Only part of this genome's gene assignments is listed here.
Class: Genetic Information Processing > Folding, sorting and degradation

Ubiquitin and ubiquitin-like proteins (Ubls) are signalling messengers that control many cellular functions, such as cell proliferation, apoptosis, and DNA repair. It is suggested that Ub-protein modification evolved from prokaryotic sulfurtransfer systems. Molybdenum cofactor (Moco) and thiamin are sulfur-containing cofactors whose biosynthesis includes a key sulfur transfer step that uses unique sulfur carrier proteins, MoaD and ThiS. Ubiquitin, MoaD, and ThiS are all structurally related proteins whose C-termini are activated through adenylation by homologous E1-like enzymes. s2T biosynthesis may share similar chemistry with Moco and thiamin synthesis. In Saccharomyces cerevisiae, Urm1 and Uba4 function as part of a ubl protein conjugation system, though they have sequence homology to bacterial sulfur-transfer enzymes and the ability to function in sulfur transfer.

[Genes]
- KRR40_25270: HesA/MoeB/ThiF family protein [K21147; EC 2.7.7.80, 2.7.7.-, 2.8.1.11, 2.8.1.-]
